Thiamine metabolism in Blautia intestinalis
Subsystem of 2763028.3 (emmamglass/ProbioticsAndWomensHealth), a genome-scale metabolic model of Blautia intestinalis. It holds 9 reactions and 11 genes.
The model file names no subsystems; reactions are grouped by the subsystem or pathway that their identifiers have in BiGG, VMH, KEGG or MetaCyc, so a group may be only a fragment of its pathway.
Gene identifiers with a prefix, such as rob:CK5_17310, appear to be sequence matches in KEGG and can belong to other species.

- Toxopyrimidine + ATP ⇌ ADP + H+ + 4-Amino-5-phosphomethyl-2-methylpyrimidine in the cytosol. Hydroxymethylpyrimidine Kinase (Phosphorylating) (EC 2.7.1.49), encoded by rob:CK5_17310.
- 4-Amino-5-phosphomethyl-2-methylpyrimidine + ATP ⇌ 4-Amino-2-methyl-5-diphosphomethylpyrimidine + ADP in the cytosol. Hydroxymethylpyrimidine Phosphokinase (EC 2.7.4.7), encoded by rob:CK5_17310.
- H+ + 4-Methyl-5--2-phosphoethyl-thiazole + 4-Amino-2-methyl-5-diphosphomethylpyrimidine ⇌ PPi + Thiamine phosphate in the cytosol. Tmp-Ppase (EC 2.5.1.3), encoded by rob:CK5_17320 or rob:CK5_02850.
- Thiamine phosphate + H2O → Thiamin + Phosphate + H+ in the cytosol. Rxnqt-4191.D (EC 3.1.3.-, 3.1.3.100, 3.1.3.2), encoded by psuu:Psuf_007680 or rob:CK5_17440.
- ATP + Thiamin ⇌ AMP + TPP + H+ in the cytosol. Thiamine Pyrophosphokinase (EC 2.7.6.2), encoded by rob:CK5_17460.
- TPP + H2O ⇌ Phosphate + H+ + Thiamine phosphate in the cytosol. Thiamin Diphosphate Phosphohydrolase (EC 3.6.1.15), encoded by psuu:Psuf_007680 or rob:CK5_22810 or rob:CK5_17440.
- ATP + Thiamine phosphate → ADP + TPP in the cytosol. ATP:thiamin-phosphate phosphotransferase (EC 2.7.4.16), encoded by tpaf:A3L08_05785 or len:LEP3755_42320.
- 4-Methyl-5--2-hydroxyethyl-thiazole + ATP ⇌ 4-Methyl-5--2-phosphoethyl-thiazole + ADP + H+ in the cytosol. Hydroxyethylthiazole Kinase (EC 2.7.1.50), encoded by rob:CK5_17330.
- Pyruvate + H+ + Glyceraldehyde3-phosphate → CO2 + 1-deoxy-D-xylulose5-phosphate in the cytosol. 1-Deoxy-D-Xylulose-5-Phosphate Synthase (EC 2.2.1.7), encoded by rob:CK5_06860.